Nucleotide salvage

Organism: Caenorhabditis elegans
Source: Reactome R-CEL-8956321; GO: nucleotide salvage (GO:0043173)

Inferred computationally, by protein orthology, from the curated human pathway; names of forms and residue numbers follow that pathway's proteins.

Parent pathway: Nucleotide metabolism
Contains the pathways:
- Purine salvage
- Pyrimidine salvage

References, PMID: 4620886

Members (sub-pathways included) (14): B0001.4, F19B6.1, R151.8A, adah-1, adal-1, adk-1, ampd-1, aprt-1, cdd-2, gmpr-1, hprt-1, pnp-1, thk-1, upp-1